MapMan bin: Protein biosynthesis > ribosome biogenesis > small ribosomal subunit (SSU) > SSU proteome > component RPS15a
Species: Gossypium hirsutum
Database: MapMan bin assignment (PLAZA 5.0)
Identifier: 17.1.3.1.17
Parent bin: Protein biosynthesis > ribosome biogenesis > small ribosomal subunit (SSU) > SSU proteome

Genes assigned to this bin (17):
- Gohir.D08G265600
- Gohir.A05G028300
- Gohir.D03G129400
- Gohir.A01G125600
- Gohir.A03G039000
- Gohir.D05G029900
- Gohir.A13G228600
- Gohir.A10G198100
- Gohir.A01G130400
- Gohir.D05G097700
- Gohir.D01G119350
- Gohir.A08G244700
- Gohir.D13G234200
- Gohir.A05G097600
- Gohir.D10G205200
- Gohir.A07G095900
- Gohir.D07G100300
